A KEGG organism pathway
Organism: Cellulomonas chengniuliangii (Prokaryotes > Bacteria > Actinomycetota > Cellulomonas)
Genes are placed on KEGG's reference pathway by orthology. The organism may not use every step.

[Genes]
- NP064_05590: Rne/Rng family ribonuclease [K08300; EC 3.1.26.12]
- eno (NP064_04080): phosphopyruvate hydratase [K01689; EC 4.2.1.11]
- NP064_10155: polyribonucleotide nucleotidyltransferase [K00962; EC 2.7.7.8]
- NP064_08380: DEAD/DEAH box helicase [K05592; EC 5.6.2.7]
- recQ (NP064_02085): DNA helicase RecQ [K03654; EC 5.6.2.4]
- NP064_09705: DEAD/DEAH box helicase [K03654; EC 5.6.2.4]
- rho (NP064_04790): transcription termination factor Rho [K03628]
- rny (NP064_10025): ribonuclease Y [K18682; EC 3.1.-.-]
- NP064_07420: ribonuclease J [K12574; EC 3.1.-.-]
- NP064_10090: ribonuclease J [K12574; EC 3.1.-.-]
- dnaK (NP064_15425): molecular chaperone DnaK [K04043]
- groL (NP064_03060): chaperonin GroEL [K04077; EC 5.6.1.7]
- NP064_14485: RNA degradosome polyphosphate kinase [K00937; EC 2.7.4.1]
- ppk2 (NP064_04740): polyphosphate kinase 2 [K22468; EC 2.7.4.34]
- NP064_16530: CCA tRNA nucleotidyltransferase [K00974; EC 2.7.7.72, 3.1.3.-, 3.1.4.-]

The pathway described above: RNA degradation - Cellulomonas chengniuliangii
KEGG pathway cche03018
Class: Genetic Information Processing > Folding, sorting and degradation
